Organism: Permianibacter aggregans HW001, genome GCF_009756665.1 (Gammaproteobacteria); 1 of 2 orthologous groups of one pathway present.

- AsnB, Asparagine synthetase B (glutamine-hydrolyzing) (COG0367; EC 6.3.5.4): E2H98_RS07700 (WP_198325262.1, 524 aa), E2H98_RS08325 (WP_133592720.1, 592 aa), E2H98_RS10520 (WP_133589448.1, 634 aa), E2H98_RS10600 (WP_133589420.1, 590 aa)
Not found in this genome: AsnA (COG2502)

Pathway or system: Asparagine biosynthesis.
